Lipid metabolism > fatty acid biosynthesis > mitochondrial fatty acid synthase (mtFAS) system
Physcomitrium patens, MapMan bin assignment (PLAZA 5.0)

Identifier: 5.1.5
Parent bin: Lipid metabolism > fatty acid biosynthesis
Child terms with annotated genes: Lipid metabolism > fatty acid biosynthesis > mitochondrial fatty acid synthase (mtFAS) system > acyl carrier protein (mtACP) (5); Lipid metabolism > fatty acid biosynthesis > mitochondrial fatty acid synthase (mtFAS) system > phosphopantetheinyl transferase (mtPPT) (1); Lipid metabolism > fatty acid biosynthesis > mitochondrial fatty acid synthase (mtFAS) system > malonyl-CoA synthetase (mtMCS) (3); Lipid metabolism > fatty acid biosynthesis > mitochondrial fatty acid synthase (mtFAS) system > malonyl-CoA:ACP transacylase (MCAT) (1); Lipid metabolism > fatty acid biosynthesis > mitochondrial fatty acid synthase (mtFAS) system > ketoacyl-ACP synthase (mtKAS) (1); Lipid metabolism > fatty acid biosynthesis > mitochondrial fatty acid synthase (mtFAS) system > hydroxyacyl-ACP dehydratase (mtHD) (1); Lipid metabolism > fatty acid biosynthesis > mitochondrial fatty acid synthase (mtFAS) system > enoyl-ACP reductase (mtER) (1)

Lipid metabolism > fatty acid biosynthesis > mitochondrial fatty acid synthase (mtFAS) system > acyl carrier protein (mtACP) (5):
LOC112273053, LOC112275974, LOC112276321, LOC112276355, LOC112290841

Lipid metabolism > fatty acid biosynthesis > mitochondrial fatty acid synthase (mtFAS) system > phosphopantetheinyl transferase (mtPPT) (1):
- LOC112282060 (uncharacterized LOC112282060)

Lipid metabolism > fatty acid biosynthesis > mitochondrial fatty acid synthase (mtFAS) system > malonyl-CoA synthetase (mtMCS) (3):
LOC112284600 LOC112296160 Pp3s155_30

Lipid metabolism > fatty acid biosynthesis > mitochondrial fatty acid synthase (mtFAS) system > malonyl-CoA:ACP transacylase (MCAT) (1):
LOC112273646

Lipid metabolism > fatty acid biosynthesis > mitochondrial fatty acid synthase (mtFAS) system > ketoacyl-ACP synthase (mtKAS) (1):
LOC112290212

Lipid metabolism > fatty acid biosynthesis > mitochondrial fatty acid synthase (mtFAS) system > hydroxyacyl-ACP dehydratase (mtHD) (1):
- LOC112278244 (3-hydroxyacyl-[acyl-carrier-protein] dehydratase, mitochondrial)

Lipid metabolism > fatty acid biosynthesis > mitochondrial fatty acid synthase (mtFAS) system > enoyl-ACP reductase (mtER) (1):
LOC112287087
